Cellular respiration > oxidative phosphorylation > cytochrome c reductase complex > peptidase component MPP heterodimer
Amborella trichopoda, MapMan bin assignment (PLAZA 5.0)

Identifier: 2.4.3.3
Parent bin: Cellular respiration > oxidative phosphorylation > cytochrome c reductase complex
Child terms with annotated genes: Cellular respiration > oxidative phosphorylation > cytochrome c reductase complex > peptidase component MPP heterodimer > subunit alpha (2); Cellular respiration > oxidative phosphorylation > cytochrome c reductase complex > peptidase component MPP heterodimer > subunit beta (2)

Cellular respiration > oxidative phosphorylation > cytochrome c reductase complex > peptidase component MPP heterodimer > subunit alpha (2):
ATR0705G065, ATR0772G211

Cellular respiration > oxidative phosphorylation > cytochrome c reductase complex > peptidase component MPP heterodimer > subunit beta (2):
- ATR0064G024
- ATR0749G047
